Ubiquinone biosynthesis in Bartonella bovis 91-4

Class: Cofactor biosynthesis. Proteins placed by automatic annotation (unreviewed entries).

Member: chorismate lyase (EC 4.1.3.40). Genes: ubiC (BBbe_09110, N6VD53)
  chorismate = 4-hydroxybenzoate + pyruvate [RHEA:16505]
Member: 4-hydroxybenzoate polyprenyltransferase (EC 2.5.1.39). Genes: ubiA (BBbe_03670, N6VM12)
  all-trans-octaprenyl diphosphate + 4-hydroxybenzoate = 4-hydroxy-3-(all-trans-octaprenyl)benzoate + diphosphate [RHEA:27782]
Member: 2-methoxy-6-polyprenyl-1,4-benzoquinol methylase (EC 2.1.1.201); demethylmenaquinone methyltransferase (EC 2.1.1.163). Genes: ubiE (BBbe_00360, N6VHM6)
  a 2-methoxy-6-(all-trans-polyprenyl)benzene-1,4-diol + S-adenosyl-L-methionine = a 5-methoxy-2-methyl-3-(all-trans-polyprenyl)benzene-1,4-diol + S-adenosyl-L-homocysteine + H(+) [RHEA:28286]
  a 2-demethylmenaquinol + S-adenosyl-L-methionine = a menaquinol + S-adenosyl-L-homocysteine + H(+) [RHEA:42640]
Member: 3-demethylubiquinol 3-O-methyltransferase (EC 2.1.1.64); 2-polyprenyl-6-hydroxyphenol methylase (EC 2.1.1.222). Genes: ubiG (BBbe_03430, N6UPG3)
  a 3-demethylubiquinol + S-adenosyl-L-methionine = a ubiquinol + S-adenosyl-L-homocysteine + H(+) [RHEA:44380]
  a 3-(all-trans-polyprenyl)benzene-1,2-diol + S-adenosyl-L-methionine = a 2-methoxy-6-(all-trans-polyprenyl)phenol + S-adenosyl-L-homocysteine + H(+) [RHEA:31411]
Other members. Genes: BBbe_12530 (N6V907), ubiH (BBbe_06940, N6VF27), aarF (BBbe_00350, N6VG64)
